Aminosugar metabolism in Mitsuokella multacida DSM 20544
Subsystem of AGORA2 Mitsuokella multacida DSM 20544, a genome-scale metabolic model of Mitsuokella multacida DSM 20544, version 2.01. It holds 13 reactions and 14 genes.
Reactions are grouped by the subsystem they have in other AGORA2 strains.

1. N-Acetylglucosamine-6-Phosphate Deacetylase (AGDC), EC 3.5.1.25
   N-acetyl-D-glucosamine 6-phosphate(2-) + Water → Acetate + D-Glucosamine 6-phosphate  (cytoplasm)
   Genes: 500635.8.peg.348
   Rhea 22939; KEGG R02059; MetaNetX MNXR95528

2. Glucosamine-6-Phosphate Deaminase (G6PDA), EC 3.5.99.6
   D-Glucosamine 6-phosphate + Water → D-Fructose 6-phosphate + Ammonium  (cytoplasm)
   Genes: 500635.8.peg.449
   Rhea 12175; KEGG R00765; MetaNetX MNXR99905

3. Glutamine-Fructose-6-Phosphate Transaminase (GF6PTA), EC 2.6.1.16
   D-Fructose 6-phosphate + L-glutamine → D-Glucosamine 6-phosphate + L-glutamate  (cytoplasm)
   Genes: 500635.8.peg.826
   MetaNetX MNXR100107

4. Hexosaminidase (AHEXASE3), EC 3.2.1.52
   N,N-diacetylchitobiose + Water ⇌ 2 N-acetyl-D-glucosamine  (cytoplasm)
   Genes: 500635.8.peg.637
   MetaNetX MNXR5635

5. UDP-N-Acetylglucosamine Diphosphorylase (UAGDP), EC 2.7.7.23
   N-Acetyl-D-glucosamine 1-phosphate + proton + UTP → Diphosphate + UDP-N-acetyl-alpha-D-glucosamine(2-)  (cytoplasm)
   Genes: 500635.8.1836_5_4.peg
   MetaNetX MNXR105033

6. UDP-N-acetylglucosamine 2-epimerase (UAG2E), EC 5.1.3.14
   UDP-N-acetyl-alpha-D-glucosamine(2-) ⇌ UDP-N-acetyl-D-mannosamine  (cytoplasm)
   Genes: 500635.8.peg.726
   MetaNetX MNXR55976

7. beta-1,4-N-acetylmannosaminyltransferase (UACMAMAT), EC 2.4.1.187
   UDP-N-acetyl-D-mannosamine + Undecaprenyl diphospho N-acetyl-glucosamine ⇌ N-Acetyl-beta-D-mannosaminyl-1,4-N-acetyl-D- glucosaminyldiphosphoundecaprenol + proton + UDP  (cytoplasm)
   Genes: 500635.8.peg.1062
   MetaNetX MNXR71097

8. UDP-N-acetyl-D-glucosamine 2-epimerase (Hydrolysis) (UAG2EMA), EC 3.2.1.183, 5.1.3.14, 5.1.3.7
   Water + UDP-N-acetyl-alpha-D-glucosamine(2-) ⇌ N-acetyl-D-mannosamine + proton + UDP  (cytoplasm)
   Genes: 500635.8.peg.726
   KEGG R00414; MetaNetX MNXR105025

9. N-Acetyl-D-Mannosamine Kinase (AMANK), EC 2.7.1.60
   N-acetyl-D-mannosamine + ATP → N-acetyl-D-mannosamine 6-phosphate(2-) + ADP + proton  (cytoplasm)
   Genes: 500635.8.peg.1512 or 500635.8.peg.359
   Rhea 25256; KEGG R02705; MetaNetX MNXR95805

10. UDP-N-Acetylglucosamine 4-Epimerase (UAG4E), EC 5.1.3.7
   UDP-N-acetyl-alpha-D-glucosamine(2-) ⇌ UDP-N-acetyl-D-galactosamine(2-)  (cytoplasm)
   Genes: 500635.8.peg.1331 or 500635.8.peg.680
   MetaNetX MNXR55978

11. UDP-N-acetylglucosamine acyltransferase (UAGAAT), EC 2.3.1.129
   (R)-3-Hydroxytetradecanoyl-[acyl-carrier protein] + UDP-N-acetyl-alpha-D-glucosamine(2-) ⇌ acyl carrier protein + UDP-3-O-(3-hydroxytetradecanoyl)-N-acetylglucosamine  (cytoplasm)
   Genes: 500635.8.peg.708
   MetaNetX MNXR38095

12. UDP-N-acetylglucosamine 1-carboxyvinyltransferase (EC 2.5.1.7) (UAGCVT_r)
   Phosphoenolpyruvate + UDP-N-acetyl-alpha-D-glucosamine(2-) ⇌ hydrogenphosphate + UDP-N-acetyl-3-O-(1-carboxyvinyl)-D-glucosamine  (cytoplasm)
   Genes: 500635.8.peg.2187
   MetaNetX MNXR55980

13. UDPgalactopyranose mutase (UDPGALM), EC 5.4.99.9
   UDP-D-galactose(2-) → UDP-D-galacto-1,4-furanose  (cytoplasm)
   Genes: 500635.8.peg.1792
   MetaNetX MNXR55999

Genes: 500635.8.peg.348, 500635.8.peg.637, 500635.8.peg.1512, 500635.8.peg.359, 500635.8.peg.449, 500635.8.peg.826, 500635.8.peg.1062, 500635.8.peg.726, 500635.8.peg.1331, 500635.8.peg.680, 500635.8.peg.708, 500635.8.peg.2187, 500635.8.1836_5_4.peg, 500635.8.peg.1792